# Histidine metabolism - Acaryochloris sp. 'Moss Beach'
KEGG pathway acam00340
Organism: Acaryochloris sp. 'Moss Beach' (Prokaryotes > Bacteria > Cyanobacteriota > Acaryochloris)
Genes are placed on KEGG's reference pathway by orthology. The organism may not use every step.
Class: Metabolism > Amino acid metabolism

[Histidine biosynthesis, PRPP => histidine (module M00026, partly present)]
(1) 5-Phospho-alpha-D-ribose 1-diphosphate <=> 1-(5-Phospho-D-ribosyl)-ATP. 1-(5-Phospho-D-ribosyl)-ATP + Diphosphate <=> ATP + 5-Phospho-alpha-D-ribose 1-diphosphate (R01071, EC 2.4.2.17). Catalysed by ATP phosphoribosyltransferase: HRE53_16450; ATP phosphoribosyltransferase regulatory subunit: HRE53_16445.
(2) 1-(5-Phospho-D-ribosyl)-ATP => Phosphoribosyl-AMP. 1-(5-Phospho-D-ribosyl)-ATP + H2O <=> Phosphoribosyl-AMP + Diphosphate (R04035, EC 3.6.1.31). Catalysed by phosphoribosyl-AMP cyclohydrolase / phosphoribosyl-ATP pyrophosphohydrolase: HRE53_10740.
(3) Phosphoribosyl-AMP => 5-(5-Phospho-D-ribosylaminoformimino)-1-(5-phosphoribosyl)-imidazole-4-carboxamide. Phosphoribosyl-AMP + H2O <=> 5-(5-Phospho-D-ribosylaminoformimino)-1-(5-phosphoribosyl)-imidazole-4-carboxamide (R04037, EC 3.5.4.19). Catalysed by phosphoribosyl-AMP cyclohydrolase: hisI (HRE53_12225); phosphoribosyl-AMP cyclohydrolase / phosphoribosyl-ATP pyrophosphohydrolase: HRE53_10740.
(4) 5-(5-Phospho-D-ribosylaminoformimino)-1-(5-phosphoribosyl)-imidazole-4-carboxamide <=> N-(5'-Phospho-D-1'-ribulosylformimino)-5-amino-1-(5''-phospho-D-ribosyl)-4-imidazolecarboxamide (R04640, EC 5.3.1.16). Catalysed by phosphoribosylformimino-5-aminoimidazole carboxamide ribotide isomerase: hisA (HRE53_05630).
(5) N-(5'-Phospho-D-1'-ribulosylformimino)-5-amino-1-(5''-phospho-D-ribosyl)-4-imidazolecarboxamide => D-erythro-1-(Imidazol-4-yl)glycerol 3-phosphate. N-(5'-Phospho-D-1'-ribulosylformimino)-5-amino-1-(5''-phospho-D-ribosyl)-4-imidazolecarboxamide + L-Glutamine <=> D-erythro-1-(Imidazol-4-yl)glycerol 3-phosphate + 1-(5'-Phosphoribosyl)-5-amino-4-imidazolecarboxamide + L-Glutamate (R04558, EC 4.3.2.10). Catalysed by imidazole glycerol-phosphate synthase subunit HisF: hisF (HRE53_24430); imidazole glycerol-phosphate synthase subunit HisH: hisH (HRE53_08015).
(6) D-erythro-1-(Imidazol-4-yl)glycerol 3-phosphate => 3-(Imidazol-4-yl)-2-oxopropyl phosphate. Reaction R03457. No gene is listed for this step.
(7) 3-(Imidazol-4-yl)-2-oxopropyl phosphate <=> L-Histidinol phosphate. L-Histidinol phosphate + 2-Oxoglutarate <=> 3-(Imidazol-4-yl)-2-oxopropyl phosphate + L-Glutamate (R03243, EC 2.6.1.9). Catalysed by histidinol-phosphate aminotransferase: hisC (HRE53_24670).
(8) L-Histidinol phosphate => L-Histidinol. Reaction R03013. No gene is listed for this step.
(9) L-Histidinol => L-Histidinal. L-Histidinol + NAD+ <=> L-Histidinal + NADH + H+ (R03012, EC 1.1.1.23). Catalysed by histidinol dehydrogenase: hisD (HRE53_14625), hisD (HRE53_11550).
(10) L-Histidinal => L-Histidine. L-Histidinal + H2O + NAD+ <=> L-Histidine + NADH + H+ (R01163, EC 1.1.1.23). Catalysed by histidinol dehydrogenase: hisD.

[Further reactions]
- L-Histidine => Hercynine. L-Histidine + 3 S-Adenosyl-L-methionine + H+ <=> Hercynine + 3 S-Adenosyl-L-homocysteine (R01169, EC 2.1.1.44). Catalysed by L-histidine Nalpha-methyltransferase: egtD (HRE53_23960).
- Imidazole-4-acetaldehyde => Imidazole-4-acetate. Imidazole-4-acetaldehyde + NAD+ + H2O <=> Imidazole-4-acetate + NADH + H+ (R04065, EC 1.2.1.3). Catalysed by aldehyde dehydrogenase (NAD+): HRE53_12515.
- N-Formyl-L-aspartate => L-Aspartate. N-Formyl-L-aspartate + H2O <=> Formate + L-Aspartate (R00526, EC 3.5.1.15). Catalysed by aspartoacylase: HRE53_09165, HRE53_25050.
